Protein modification > phosphorylation > protein serine/threonine phosphatase superfamily > PPP Fe-Zn-dependent phosphatase families > PP2A-class  phosphatase complexes > regulatory component B1
Brassica oleracea, MapMan bin assignment (PLAZA 5.0)

Identifier: 18.4.25.1.2.3
Parent bin: Protein modification > phosphorylation > protein serine/threonine phosphatase superfamily > PPP Fe-Zn-dependent phosphatase families > PP2A-class  phosphatase complexes

Genes assigned to this bin (15):
BolC7t44036H BolC2t06100H BolC8t50622H BolC5t29880H BolC5t32915H BolC5t34474H BolC9t53602H BolC7t45233H BolC7t44760H BolC3t16616H BolC6t37429H BolC1t02706H BolC2t12010H BolC2t11335H BolC7t44035H
